Glyoxylate and dicarboxylate metabolism - Mesomycoplasma dispar
KEGG pathway mds00630
Organism: Mesomycoplasma dispar (Prokaryotes > Bacteria > Mycoplasmatota > Mesomycoplasma)
Projected from a reference pathway through KEGG orthologs, so not all of it need apply to this organism.
Class: Metabolism > Carbohydrate metabolism

[Reactions]
* Glycine => L-Serine. 5,10-Methylenetetrahydrofolate + Glycine + H2O <=> Tetrahydrofolate + L-Serine (R00945, EC 2.1.2.1). Catalysed by glycine hydroxymethyltransferase: glyA (MDIS_00765).
* Glycine => Ammonia. Glycine + Tetrahydrofolate + NAD+ <=> 5,10-Methylenetetrahydrofolate + Ammonia + CO2 + NADH + H+ (R01221, EC 1.4.1.27). Catalysed by dihydrolipoyl dehydrogenase: MDIS_03105, MDIS_02545.
